MapMan bin: Cell wall organisation > cutin and suberin > cuticular lipid formation > alkane-forming pathway > CER1-CER3 alkane-forming complex
Species: Carpinus fangiana
Database: MapMan bin assignment (PLAZA 5.0)
Identifier: 21.9.1.7.1
Parent bin: Cell wall organisation > cutin and suberin > cuticular lipid formation > alkane-forming pathway
Child terms with annotated genes: Cell wall organisation > cutin and suberin > cuticular lipid formation > alkane-forming pathway > CER1-CER3 alkane-forming complex > aldehyde decarbonylase component CER1 (5); Cell wall organisation > cutin and suberin > cuticular lipid formation > alkane-forming pathway > CER1-CER3 alkane-forming complex > aldehyde-generating component CER3 (1); Cell wall organisation > cutin and suberin > cuticular lipid formation > alkane-forming pathway > CER1-CER3 alkane-forming complex > electron supply module (10)

Cell wall organisation > cutin and suberin > cuticular lipid formation > alkane-forming pathway > CER1-CER3 alkane-forming complex > aldehyde decarbonylase component CER1 (5):
Cfa005634, Cfa011004, Cfa021352, Cfa021353, Cfa022167

Cell wall organisation > cutin and suberin > cuticular lipid formation > alkane-forming pathway > CER1-CER3 alkane-forming complex > aldehyde-generating component CER3 (1):
- Cfa013553

Cell wall organisation > cutin and suberin > cuticular lipid formation > alkane-forming pathway > CER1-CER3 alkane-forming complex > electron supply module (10):
Cfa002572 Cfa008861 Cfa010247 Cfa010454 Cfa014922 Cfa016188 Cfa018024 Cfa019869 Cfa022855 Cfa025348
